EMBL GEMs Isosphaera pallida ATCC 43644: Lipopolysaccharide Biosynthesis / Recycling
Organism: Isosphaera pallida ATCC 43644
54 reactions and 27 genes.
The model file names no subsystems; reactions are grouped by the subsystem or pathway that their identifiers have in BiGG, VMH, KEGG or MetaCyc, so a group may be only a fragment of its pathway.

1. 3-deoxy -D-manno-octulosonic -acid 8-phosphate synthase, EC 2.5.1.55
   D-Arabinose 5-phosphate + H2O + Phosphoenolpyruvate => 3-Deoxy-D-manno-octulosonate 8-phosphate + Phosphate  (cytosol)
   Genes: WP_013564908.1

2. 3-deoxy-manno-octulosonate-8-phosphatase, EC 3.1.3.45
   H2O + 3-Deoxy-D-manno-octulosonate 8-phosphate => 3-Deoxy-D-manno-2-octulosonate + Phosphate  (cytosol)
   Genes: WP_013563018.1

3. 3-deoxy-manno-octulosonate cytidylyltransferase, EC 2.7.7.38
   CTP + 3-Deoxy-D-manno-2-octulosonate => CMP-3-deoxy-D-manno-octulosonate + Diphosphate  (cytosol)
   Genes: WP_013563412.1

4. 3-deoxy-D-manno-octulosonic acid transferase, EC 2.4.99.12
   CMP-3-deoxy-D-manno-octulosonate + 2,3,2'3'-Tetrakis(beta-hydroxymyristoyl)-D-glucosaminyl-1,6-beta-D-glucosamine 1,4'-bisphosphate => CMP + H+ + KDO-lipid IV(A)  (cytosol)
   Genes: WP_013565632.1

5. 3-deoxy-D-manno-octulosonic acid transferase, EC 2.4.99.13
   CMP-3-deoxy-D-manno-octulosonate + KDO-lipid IV(A) => CMP + H+ + KDO(2)-lipid IV(A)  (cytosol)
   Genes: WP_013565632.1

6. Endotoxin Synthesis (lauroyl transferase), EC 2.3.1.241
   Dodecanoyl-ACP (n-C12:0ACP) + KDO(2)-lipid IV(A) => Acyl carrier protein + KDO(2)-lipid IV(A) with laurate  (cytosol)
   Genes: WP_013563211.1 or WP_013564210.1

7. UDP-N-acetylglucosamine acyltransferase, EC 2.3.1.129
   (R)-3-Hydroxytetradecanoyl-[acyl-carrier protein] + UDP-N-acetyl-D-glucosamine <=> Acyl carrier protein + UDP-3-O-(3-hydroxytetradecanoyl)-N-acetylglucosamine  (cytosol)
   Genes: WP_013563631.1 or WP_013566466.1 or (WP_013563402.1 and WP_013563631.1) or (WP_013563631.1 and WP_013564114.1)

8. UDP-2-N-acetylglucose-2,3-diamine acyltransferase
   (R)-3-Hydroxytetradecanoyl-[acyl-carrier protein] + UDP-2-N-acetylglucose-2,3-diamine <=> Acyl carrier protein + H+ + UDP-3-N-(3-hydroxytetradecanoyl)-2-N-acetylglucosediamine  (cytosol)
   Genes: WP_013566466.1

9. UDP-3-N-2-N-acetylglucosediamine deacetylase
   H2O + UDP-3-N-(3-hydroxytetradecanoyl)-2-N-acetylglucosediamine => Acetate + UDP-3-N-(3-hydroxytetradecanoyl)-glucose-2,3-diamine  (cytosol)

10. UDP-3-N-(3-hydroxymyristoyl)glucosediamine 2-N-acyltransferase
   (R)-3-Hydroxytetradecanoyl-[acyl-carrier protein] + UDP-3-N-(3-hydroxytetradecanoyl)-glucose-2,3-diamine => Acyl carrier protein + H+ + UDP-2,3-bis(3-hydroxytetradecanoyl)glucosediamine  (cytosol)
   Genes: WP_081459118.1

11. Lipid A disaccaride synthase (glucosediaminyl)
   2,3-Bis(3-hydroxytetradecanoyl)-beta-D-glucosediamine 1-phosphate + UDP-2,3-bis(3-hydroxytetradecanoyl)glucosediamine => H+ + UDP + Lipid A Disaccharide (glucosediaminyl)  (cytosol)
   Genes: WP_013566341.1

12. Tetraacyldisaccharide 4'kinase (glucosediaminyl)
   ATP + Lipid A Disaccharide (glucosediaminyl) => ADP + H+ + 2,3,2'3'-Tetrakis(beta-hydroxymyristoyl)-D-glucosaminyl-1,6-beta-D-glucosediaminyl 1,4'-bisphosphate  (cytosol)
   Genes: WP_013564155.1

13. 3-deoxy-D-manno-octulosonic acid transferase (glucosediaminyl)
   CMP-3-deoxy-D-manno-octulosonate + 2,3,2'3'-Tetrakis(beta-hydroxymyristoyl)-D-glucosaminyl-1,6-beta-D-glucosediaminyl 1,4'-bisphosphate => CMP + H+ + KDO-lipid IV(A) (glucosediaminyl)  (cytosol)
   Genes: WP_013565632.1

14. 3-deoxy-D-manno-octulosonic acid transferase (glucosediaminyl)
   CMP-3-deoxy-D-manno-octulosonate + KDO-lipid IV(A) (glucosediaminyl) => CMP + H+ + KDO(2)-lipid IV(A) (glucosediaminyl)  (cytosol)
   Genes: WP_013565632.1

15. Endotoxin Synthesis (lauroyl transferase) (glucosediaminyl)
   Dodecanoyl-ACP (n-C12:0ACP) + KDO(2)-lipid IV(A) (glucosediaminyl) => Acyl carrier protein + KDO(2)-lipid IV(A) with laurate (glucosediaminyl)  (cytosol)
   Genes: WP_013564210.1

16. Endotoxin Synthesis (myristoyl transferase) (glucosediaminyl)
   Myristoyl-ACP (n-C14:0ACP) + KDO(2)-lipid IV(A) with laurate (glucosediaminyl) => Acyl carrier protein + KDO(2)-lipid (A) (glucosediaminyl)  (cytosol)

17. Heptosyltransferase I (LPS core synthesis) (glucosediaminyl)
   ADP-L-glycero-D-manno-heptose + KDO(2)-lipid (A) (glucosediaminyl) => ADP + H+ + Heptosyl-kdo2-lipidA (glucosediaminyl)  (cytosol)
   Genes: WP_013565913.1

18. Heptosyltransferase II (LPS core synthesis) (glucosediaminyl)
   ADP-L-glycero-D-manno-heptose + Heptosyl-kdo2-lipidA (glucosediaminyl) => ADP + H+ + Heptosyl-heptosyl-kdo2-lipidA (glucosediaminyl)  (cytosol)
   Genes: WP_081459134.1

19. Glucosyltransferase (LPS core synthesis) (glucosediamine) (glucosyl-(1->4Hep1)-heptosyl-(1->3)-heptosyl-(1->5)-kdo2-lipidA)
   UDPglucose + Heptosyl-heptosyl-kdo2-lipidA (glucosediaminyl) => H+ + UDP + Glucosyl-heptosyl-heptosyl-kdo2-lipidA (glucosediamine)  (cytosol)
   Genes: WP_044254621.1

20. Heptosyltransferase (LPS core synthesis) (glucosediamine) (heptosyl-(1->3Hep2)-glucosyl-(1->4Hep1)-heptosyl-(1->3)-heptosyl-(1->5)-kdo2-lipidA)
   ADP-L-glycero-D-manno-heptose + Glucosyl-heptosyl-heptosyl-kdo2-lipidA (glucosediamine) => ADP + H+ + Heptosyl-glucosyl-heptosyl-heptosyl-kdo2-lipidA (glucosediamine)  (cytosol)

21. Geobacter metallireucens modelified lipid A transport via ABC system (periplasm)
   ATP [cytosol] + H2O [cytosol] + Heptosyl-glucosyl-heptosyl-heptosyl-kdo2-lipidA (glucosediamine) [cytosol] => ADP [cytosol] + H+ [cytosol] + Phosphate [cytosol] + Heptosyl-glucosyl-heptosyl-heptosyl-kdo2-lipidA (glucosediamine) [periplasm]
   Genes: WP_013566437.1

22. 4-amino-4-deoxy-L-arabinotransferase (LPS lipid A modification, periplasmic face of membrane))
   Undecaprenyl phosphate-4-amino-4-deoxy-L-arabinose + Heptosyl-glucosyl-heptosyl-heptosyl-kdo2-lipidA (glucosediamine) => Undecaprenyl phosphate + 4-Amino-4-deoxy-L-arabinose modified core oligosaccharide lipid A (G. metallireducens, variant 2)  (periplasm)
   Genes: WP_081458951.1

23. G. metallireducens core lipid A transport via ABC system (periplasm to extracellular)
   ATP [cytosol] + H2O [cytosol] + 4-Amino-4-deoxy-L-arabinose modified core oligosaccharide lipid A (G. metallireducens, variant 2) [periplasm] => ADP [cytosol] + H+ [cytosol] + Phosphate [cytosol] + 4-Amino-4-deoxy-L-arabinose modified core oligosaccharide lipid A (G. metallireducens, variant 2) [extracellular space]

24. Undecaprenyl phosphate transport (cytoplasm to periplasm)
   Undecaprenyl phosphate [periplasm] => Undecaprenyl phosphate [cytosol]

25. Galactosyltransferase LPS O antigen biosynthesis
   Undecaprenyl phosphate + UDPgalactose => UMP + Undecaprenyl-diphosphate-galactose  (cytosol)

26. Rhamnosyl transferase LPS O antigen biosynthesis
   DTDP-L-rhamnose + Undecaprenyl-diphosphate-galactose => DTDP + H+ + Undecaprenyl-diphosphate-galactose-rhamnose  (cytosol)

27. Mannosyl transferase LPS O antigen biosynthesis
   GDP-D-mannose + Undecaprenyl-diphosphate-galactose-rhamnose => GDP + H+ + Undecaprenyl-diphosphate-galactose-rhamnose-mannose  (cytosol)

28. Abequosyl transferase LPS O antigen biosynthesis
   Undecaprenyl-diphosphate-galactose-rhamnose-mannose + CDP-abequose => CDP + H+ + Undecaprenyl diphosphate galactose-rhamnose-mannose-abequose  (cytosol)

29. UDP-N-2,N-3-di-(3-hydroxyacyl)glucosediamine pyrophosphatase
   H2O + UDP-2,3-bis(3-hydroxytetradecanoyl)glucosediamine => 2 H+ + UMP + 2,3-Bis(3-hydroxytetradecanoyl)-beta-D-glucosediamine 1-phosphate  (cytosol)

30. UDP-3-O-acetylglucosamine deacetylase, EC 3.5.1.108
   H2O + UDP-3-O-(3-hydroxytetradecanoyl)-N-acetylglucosamine => Acetate + UDP-3-O-(3-hydroxytetradecanoyl)-D-glucosamine  (cytosol)
   Genes: WP_013563630.1

31. UDP-3-O-(3-hydroxymyristoyl)glucosamine acyltransferase, EC 2.3.1.191
   (R)-3-Hydroxytetradecanoyl-[acyl-carrier protein] + UDP-3-O-(3-hydroxytetradecanoyl)-D-glucosamine => Acyl carrier protein + H+ + UDP-2,3-bis(3-hydroxytetradecanoyl)glucosamine  (cytosol)
   Genes: WP_081459118.1

32. Lipid A disaccaride synthase, EC 2.4.1.182
   2,3-Bis(3-hydroxytetradecanoyl)-beta-D-glucosaminyl 1-phosphate + UDP-2,3-bis(3-hydroxytetradecanoyl)glucosamine => H+ + Lipid A Disaccharide + UDP  (cytosol)
   Genes: WP_013566341.1

33. Tetraacyldisaccharide 4'kinase, EC 2.7.1.130
   ATP + Lipid A Disaccharide => ADP + H+ + 2,3,2'3'-Tetrakis(beta-hydroxymyristoyl)-D-glucosaminyl-1,6-beta-D-glucosamine 1,4'-bisphosphate  (cytosol)
   Genes: WP_013564155.1

34. UDP-sugar hydrolase, EC 3.6.1.54
   H2O + UDP-2,3-bis(3-hydroxytetradecanoyl)glucosamine => 2 H+ + 2,3-Bis(3-hydroxytetradecanoyl)-beta-D-glucosaminyl 1-phosphate + UMP  (cytosol)

35. Endotoxin Synthesis (myristoyl transferase), EC 2.3.1.243
   KDO(2)-lipid IV(A) with laurate + Myristoyl-ACP (n-C14:0ACP) => Acyl carrier protein + KDO(2)-lipid (A)  (cytosol)

36. Heptosyltransferase I (LPS core synthesis), EC 2.4
   ADP-L-glycero-D-manno-heptose + KDO(2)-lipid (A) => ADP + H+ + Heptosyl-kdo2-lipidA  (cytosol)
   Genes: WP_013565913.1

37. Heptosyltransferase II (LPS core synthesis), EC 2
   ADP-L-glycero-D-manno-heptose + Heptosyl-kdo2-lipidA => ADP + H+ + Heptosyl-heptosyl-kdo2-lipidA  (cytosol)
   Genes: WP_081459134.1

38. Glucosyltransferase (LPS core synthesis) (glucosyl-(1->4Hep1)-heptosyl-(1->3)-heptosyl-(1->5)-kdo2-lipidA)
   Heptosyl-heptosyl-kdo2-lipidA + UDPglucose => H+ + UDP + Glucosyl-heptosyl-heptosyl-kdo2-lipidA  (cytosol)
   Genes: WP_044254621.1

39. Heptosyltransferase (LPS core synthesis) (heptosyl-(1->3Hep2)-glucosyl-(1->4Hep1)-heptosyl-(1->3)-heptosyl-(1->5)-kdo2-lipidA)
   ADP-L-glycero-D-manno-heptose + Glucosyl-heptosyl-heptosyl-kdo2-lipidA => ADP + H+ + Heptosyl-glucosyl-heptosyl-heptosyl-kdo2-lipidA  (cytosol)

40. Geobacter metallireucens modelified lipid A transport via ABC system (periplasm)
   ATP [cytosol] + H2O [cytosol] + Heptosyl-glucosyl-heptosyl-heptosyl-kdo2-lipidA [cytosol] => ADP [cytosol] + H+ [cytosol] + Phosphate [cytosol] + Heptosyl-glucosyl-heptosyl-heptosyl-kdo2-lipidA [periplasm]
   Genes: WP_013566437.1

41. 4-amino-4-deoxy-L-arabinotransferase (LPS lipid A modification, periplasmic face of membrane))
   Undecaprenyl phosphate-4-amino-4-deoxy-L-arabinose + Heptosyl-glucosyl-heptosyl-heptosyl-kdo2-lipidA => Undecaprenyl phosphate + 4-Amino-4-deoxy-L-arabinose modified core oligosaccharide lipid A (G. metallireducens, variant 1)  (periplasm)
   Genes: WP_081458951.1

42. G. metallireducens core lipid A transport via ABC system (periplasm to extracellular)
   ATP [cytosol] + H2O [cytosol] + 4-Amino-4-deoxy-L-arabinose modified core oligosaccharide lipid A (G. metallireducens, variant 1) [periplasm] => ADP [cytosol] + H+ [cytosol] + Phosphate [cytosol] + 4-Amino-4-deoxy-L-arabinose modified core oligosaccharide lipid A (G. metallireducens, variant 1) [extracellular space]

43. Lipid A transport via ABC system (periplasm)
   ATP [cytosol] + H2O [cytosol] + KDO(2)-lipid (A) [cytosol] => ADP [cytosol] + H+ [cytosol] + Phosphate [cytosol] + KDO(2)-lipid (A) [periplasm]
   Genes: WP_013564230.1 or WP_013564294.1 or WP_013566437.1

44. Lipid A transport via vector (periplasm to extracellular)
   KDO(2)-lipid (A) [periplasm] => KDO(2)-lipid (A) [extracellular space]

45. Sedoheptulose 7-phosphate isomerase, EC 5.3.1.28
   Sedoheptulose 7-phosphate => D-Glycero-D-manno-heptose 7-phosphate  (cytosol)
   Genes: WP_013563707.1 or WP_013565620.1

46. D-glycero-D-manno-heptose 7-phosphate kinase
   ATP + D-Glycero-D-manno-heptose 7-phosphate => ADP + D-Glycero-D-manno-heptose 1,7-bisphosphate + H+  (cytosol)
   Genes: WP_013564627.1

47. D-glycero-D-manno-heptose 1,7-bisphosphate phosphatase
   D-Glycero-D-manno-heptose 1,7-bisphosphate + H2O => D-Glycero-D-manno-heptose 1-phosphate + Phosphate  (cytosol)

48. D-glycero-D-manno-hepose 1-phosphate adenyltransferase, EC 2.7.7.70
   ATP + D-Glycero-D-manno-heptose 1-phosphate + H+ => ADP-D-glycero-D-manno-heptose + Diphosphate  (cytosol)
   Genes: WP_013564627.1

49. ADP-D-glycero-D-manno-heptose epimerase, EC 5.1.3.20
   ADP-D-glycero-D-manno-heptose => ADP-L-glycero-D-manno-heptose  (cytosol)
   Genes: WP_013563972.1

50. UDP-N-acetylglucosamine 3-dehydrogenase, NAD-dependent
   NAD+ + UDP-N-acetyl-D-glucosamine <=> H+ + NADH + UDP-2-acetamido-2-deoxy-alpha-D-ribo-hexopyranos-3-ulose  (cytosol)
   Genes: WP_013563632.1

51. UDP-2-acetamido-2-deoxy-alpha-D-ribo-hexopyranos-3-ulose 3-aminotransferase
   L-Glutamate + UDP-2-acetamido-2-deoxy-alpha-D-ribo-hexopyranos-3-ulose <=> 2-Oxoglutarate + UDP-2-N-acetylglucose-2,3-diamine  (cytosol)
   Genes: WP_013564511.1

52. UDP-4''-ketopentose:UDP-4-amino-4-deoxy-L-arabinose aminotransferase, EC 2.6.1.87
   L-Glutamate + UDP-4-keto-pyranose <=> 2-Oxoglutarate + Uridine 5''-diphospho-{beta}-4-deoxy-4-amino-L-arabinose  (cytosol)

53. UDP-glucuronate C-4'' decarboxylase, EC 1.1.1.305
   NAD+ + UDP-D-glucuronate => CO2 + NADH + UDP-4-keto-pyranose  (cytosol)

54. Transport (cytoplasm to periplasm)
   Undecaprenyl phosphate-4-amino-4-deoxy-L-arabinose [cytosol] => Undecaprenyl phosphate-4-amino-4-deoxy-L-arabinose [periplasm]